Human cytomegalovirus infection - Leptonychotes weddellii (Weddell seal)
KEGG pathway lww05163
Organism: Leptonychotes weddellii (Weddell seal) (Eukaryotes > Animals > Mammals > Carnivora)
The steps and any description are KEGG's general ones. This genome's genes are matched to them by orthology.
Class: Human Diseases > Infectious disease: viral

Human cytomegalovirus (HCMV) is an enveloped, double-stranded DNA virus that is a member of beta-herpesvirus family. HCMV is best known for causing significant morbidity and mortality in immunocompromised populations. As with other herpesviruses, HCMV gB and gH/gL envelope glycoproteins are essential for virus entry. HCMV gB could activate the PDGFRA, and induce activation of the oncogenic PI3-K/AKT pathway. Though it is unlikely that HCMV by itself can act as an oncogenic factor, HCMV may have an oncomodulatory role, to catalyze an oncogenic process that has already been initiated. US28, one of the four HCMV-encoded vGPCRs (US27, US28, UL33 and UL78), also has a specific role in the oncomodulatory properties. In addition, HCMV has developed numerous mechanisms for manipulating the host immune system. The virally encoded US2, US3, US6 and US11 gene products all interfere with major histocompatibility complex (MHC) class I antigen presentation. HCMV encodes several immediate early (IE) antiapoptotic proteins (IE1, IE2, vMIA and vICA). These proteins might avoid immune clearance of infected tumor cells by cytotoxic lymphocytes and NK cells.

Interactions and regulation (reference wiring, genes placed by orthology)
Key: -> activation, -| inhibition, => induced expression, =| repressed expression, --- binding, -+- dissociation, ..> indirect effect, -/- lost interaction, ... state change.
PDGFRA -> PIK3CD group (PIK3CD, PIK3CA, PIK3CB, PIK3R1, PIK3R2, PIK3R3); GRB2
GRB2 -> SOS1/SOS2
SOS1/SOS2 -> HRAS group (HRAS, KRAS, NRAS, 115936553 [HRAS])
HRAS group -> RAF1
RAF1 -> MAP2K1/MAP2K2 (phosphorylation)
MAP2K1/MAP2K2 -> MAPK1/MAPK3 (phosphorylation)
MAPK1/MAPK3 -> ELK1; SP1
PIK3CD group -> Phosphatidylinositol-3,4,5-trisphosphate
Phosphatidylinositol-3,4,5-trisphosphate -> AKT2/AKT1/AKT3
AKT2/AKT1/AKT3 -> IKBKG/CHUK/IKBKB (phosphorylation)
AKT2/AKT1/AKT3 -| the complex of TSC2 + TSC1
the complex of TSC2 + TSC1 -| RHEB
RHEB -> MTOR
MTOR -| EIF4EBP1 (phosphorylation)
MTOR -> RPS6KB1/RPS6KB2 (phosphorylation)
IKBKG/CHUK/IKBKB -> NFKB1/RELA (indirect effect)
TNF -> TNFRSF1A
TNFRSF1A -> the complex of RIPK1 + TRADD + TRAF5 + TRAF2/102736169 [TRAF2]
the complex of RIPK1 + TRADD + TRAF5 + TRAF2/102736169 [TRAF2] -> CHUK/IKBKB/IKBKG
CHUK/IKBKB/IKBKG phosphorylates NFKBIA
NFKBIA -+- NFKB1/RELA
NFKB1/RELA => CCL5; CXCL8; IL6
the complex of ITGAV + ITGB3 -> SRC
SRC -> RAC1/RAC2/RAC3
RAC1/RAC2/RAC3 -| 102739474 [RHOA]/102738654 [RHOA]
CGAS -> Cyclic GMP-AMP
Cyclic GMP-AMP -> STING1
STING1 -> TBK1
TBK1 -> IRF3 (phosphorylation)
IRF3 => 102748540 [IFNA] group (102748540 [IFNA], 102747471 [IFNA], 102747757 [IFNA], 102750324 [IFNA], 102727550 [IFNA], 102749740 [IFNA]); IFNB1
IL1B -> IL1R1
IL1R1 -> CHUK/IKBKB/IKBKG (indirect effect)
GNB1 group (GNB1, GNB2, GNB3, GNB4, GNB5, GNG2, GNG3, GNG4, GNG5, GNG7, GNG8, GNG10, GNG11, GNG14, GNG12, GNG13, GNGT1, GNGT2, 102745475 [GNB1], 102748197 [GNG5], 102735164 [GNG5]) -> PIK3CD group
AKT2/AKT1/AKT3 -> CHUK/IKBKB/IKBKG (phosphorylation)
GNAQ/GNA11 -> PLCB2 group (PLCB2, PLCB1, PLCB3, PLCB4)
PLCB2 group -> D-myo-Inositol 1,4,5-trisphosphate; Diacylglycerol
D-myo-Inositol 1,4,5-trisphosphate -> ITPR1/ITPR2/ITPR3
Calcium cation -> CALML4 group (CALML4, CALM3, CALM2, CALML6, CALM1, CALML5, 102738071 [CALM], 102736921 [CALM], 102738351 [CALM], 102736922 [CALM], 102750042 [CALM], 102726108 [CALM])
CALML4 group --- PPP3CC group (PPP3CC, PPP3CB, PPP3CA, PPP3R2, PPP3R1)
PPP3CC group -> NFATC3/NFATC4 (dephosphorylation)
NFATC3/NFATC4 => CXCL8; PTGS2
PTGS2 -> Prostaglandin E2 (indirect effect)
Prostaglandin E2 -> PTGER2/PTGER3/PTGER4
PTGER2/PTGER3/PTGER4 -> 102743109 [GNAS]/102742813 [GNAS]; GNAI3 group (GNAI3, GNAI1, GNAI2, GNAO1); GNB1 group
PIK3CD group -> AKT2/AKT1/AKT3 (indirect effect)
AKT2/AKT1/AKT3 -| GSK3B
GSK3B -| CTNNB1
CTNNB1 => CCND1; MYC
GNAI3 group -| ADCY1 group (ADCY1, ADCY3, ADCY4, ADCY6, ADCY7, ADCY8, ADCY9, 102729355 [ADCY4])
ADCY1 group -> PRKACA/PRKACB (indirect effect)
PRKACA/PRKACB -> CTNNB1 (indirect effect)
102743109 [GNAS]/102742813 [GNAS] -> ADCY1 group
GNA12/102751138 [GNA13] -> ARHGEF1 group (ARHGEF1, ARHGEF11, ARHGEF12, 102737632 [ARHGEF13])
ARHGEF1 group -> 102739474 [RHOA]/102738654 [RHOA]
102739474 [RHOA]/102738654 [RHOA] -> ROCK1/ROCK2
ROCK1/ROCK2 -> CTNNB1
IL6 -> IL6R
IL6R -> JAK1
JAK1 -> STAT3
STAT3 => CCND1; PTGS2; VEGFA
GNB1 group -> PLCB2 group
GNB1 group -> 102739474 [RHOA]/102738654 [RHOA] (indirect effect)
102739474 [RHOA]/102738654 [RHOA] -> MAP2K6 (indirect effect)
MAP2K6 -> MAPK14 group (MAPK14, MAPK13, MAPK11, MAPK12)
MAPK14 group -> CREB1 group (CREB1, ATF2, ATF4, CREB3L2, CREB3L4, CREB3, CREB3L1, CREB3L3, ATF6B) (indirect effect)
CXCL12 -> CXCR4
CXCR4 -> GNB1 group
PRKACA/PRKACB -> CREB1 group
Calcium cation -> PRKCB/PRKCG
PRKCB/PRKCG -> PTK2B (indirect effect)
PTK2B -> the complex of PTK2 + CRKL + BCAR1 + PXN
IL10RA/IL10RB -> JAK1
the complex of TAP1/TAP2 + TAPBP --- the complex of PDIA3 + CALR
the complex of PDIA3 + CALR --- 102749162 [MHC1] group (102749162 [MHC1], 102735909 [MHC1], 102746195 [MHC1], 102730025 [MHC1], 102736667 [MHC1])
102749162 [MHC1] group --- B2M
102727854 [CDKN2A] -| MDM2
MDM2 -| TP53
TP53 => CDKN1A
CDKN1A -| the complex of CDK4/CDK6 + CCND1
the complex of CDK4/CDK6 + CCND1 phosphorylates RB1
RB1 -+- E2F1/E2F2/E2F3
CCL5 -> CCR1/CCR3/CCR5
102727854 [CDKN2A] -| the complex of CDK4/CDK6 + CCND1
TNFRSF1A --- TRADD
TRADD -> FADD
FADD -> CASP8
CASP8 -> BID; CASP3
BID -> BAX; BAK1
BAK1 -> CYCS/102725978 [CYC]/102726669 [CYC]
CYCS/102725978 [CYC]/102726669 [CYC] -> CASP9
CASP9 -> CASP3
BAX -> CYCS/102725978 [CYC]/102726669 [CYC]
102745146 [TNFSF6] -> FAS
FAS -> FADD

Genes
PDGFRA (102746830): platelet-derived growth factor receptor alpha isoform X2 [K04363; EC 2.7.10.1]
PIK3CD (102743753): phosphatidylinositol 4,5-bisphosphate 3-kinase catalytic subunit delta isoform isoform X4 [K00922; EC 2.7.1.153]
PIK3CA (102749194): phosphatidylinositol 4,5-bisphosphate 3-kinase catalytic subunit alpha isoform [K00922; EC 2.7.1.153]
PIK3CB (102738988): phosphatidylinositol 4,5-bisphosphate 3-kinase catalytic subunit beta isoform isoform X1 [K00922; EC 2.7.1.153]
PIK3R1 (102751021): phosphatidylinositol 3-kinase regulatory subunit alpha isoform X1 [K02649]
PIK3R2 (102726443): phosphatidylinositol 3-kinase regulatory subunit beta [K02649]
PIK3R3 (102728383): phosphoinositide-3-kinase regulatory subunit alpha/beta/delta [K02649]
AKT2 (102747309): RAC-beta serine/threonine-protein kinase isoform X1 [K04456; EC 2.7.11.1]
AKT1 (102749871): RAC-alpha serine/threonine-protein kinase isoform X2 [K04456; EC 2.7.11.1]
AKT3 (102734291): RAC-gamma serine/threonine-protein kinase isoform X1 [K04456; EC 2.7.11.1]
TSC1 (102740017): hamartin isoform X1 [K07206]
TSC2 (102736702): tuberin [K07207]
RHEB (102739066): GTP-binding protein Rheb [K07208]
MTOR (102739884): serine/threonine-protein kinase mTOR [K07203; EC 2.7.11.1]
EIF4EBP1 (102729820): eukaryotic translation initiation factor 4E-binding protein 1 [K07205]
RPS6KB1 (102729360): ribosomal protein S6 kinase beta-1 [K04688; EC 2.7.11.1]
RPS6KB2 (102729021): ribosomal protein S6 kinase beta-2 isoform X1 [K04688; EC 2.7.11.1]
CHUK (102728853): inhibitor of nuclear factor kappa-B kinase subunit alpha isoform X1 [K04467; EC 2.7.11.10]
IKBKB (102750184): inhibitor of nuclear factor kappa-B kinase subunit beta isoform X2 [K07209; EC 2.7.11.10]
IKBKG (102742694): NF-kappa-B essential modulator [K07210]
NFKB1 (102732435): nuclear factor NF-kappa-B p105 subunit-like [K02580]
RELA (102739707): transcription factor p65 [K04735]
GRB2 (102743972): growth factor receptor-bound protein 2 [K04364]
SOS1 (102745822): LOW QUALITY PROTEIN: son of sevenless homolog 1 [K03099]
SOS2 (102741455): son of sevenless homolog 2 [K03099]
115936553: GTPase HRas [K02833]
HRAS (102735541): GTPase HRas [K02833]
KRAS (102727145): GTPase KRas [K07827]
NRAS (102746431): GTPase NRas [K07828]
RAF1 (102726914): RAF proto-oncogene serine/threonine-protein kinase isoform X1 [K04366; EC 2.7.11.1]
MAP2K1 (102750302): dual specificity mitogen-activated protein kinase kinase 1 [K04368; EC 2.7.12.2]
MAP2K2 (102745982): dual specificity mitogen-activated protein kinase kinase 2 [K04369; EC 2.7.12.2]
MAPK1 (102727849): mitogen-activated protein kinase 1 [K04371; EC 2.7.11.24]
MAPK3 (102730012): mitogen-activated protein kinase 3 [K04371; EC 2.7.11.24]
ELK1 (102734763): ETS domain-containing protein Elk-1 isoform X1 [K04375]
SP1 (102750952): transcription factor Sp1 [K04684]
ITGAV (102735999): integrin alpha-V [K06487]
ITGB3 (102740981): integrin beta-3 [K06493]
SRC (102734775): proto-oncogene tyrosine-protein kinase Src isoform X3 [K05704; EC 2.7.10.2]
RAC1 (102733229): ras-related C3 botulinum toxin substrate 1 [K04392]
RAC2 (102731700): ras-related C3 botulinum toxin substrate 2 isoform X1 [K07860]
RAC3 (102746808): ras-related C3 botulinum toxin substrate 3 [K07861]
102739474: transforming protein RhoA-like [K04513]
102738654: LOW QUALITY PROTEIN: transforming protein RhoA-like [K04513]
CGAS (102733539): cyclic GMP-AMP synthase isoform X1 [K17834; EC 2.7.7.86]
STING1 (102733154): stimulator of interferon genes protein isoform X1 [K12654]
TBK1 (102749350): serine/threonine-protein kinase TBK1 [K05410; EC 2.7.11.10]
IRF3 (102732139): interferon regulatory factor 3 isoform X1 [K05411]
102748540: LOW QUALITY PROTEIN: interferon alpha-14 [K05414]
102747471: interferon alpha-1/2-like [K05414]
102747757: interferon alpha-1/2-like [K05414]
102750324: interferon alpha-2-like [K05414]
102727550: interferon alpha-1/2-like [K05414]
102749740: LOW QUALITY PROTEIN: interferon alpha-2-like [K05414]
IFNB1 (102748842): interferon beta [K05415]
TNF (102743506): tumor necrosis factor [K03156]
TNFRSF1A (102739000): tumor necrosis factor receptor superfamily member 1A [K03158]
RIPK1 (102727515): receptor-interacting serine/threonine-protein kinase 1 [K02861; EC 2.7.11.1]
TRADD (102750365): tumor necrosis factor receptor type 1-associated DEATH domain protein isoform X1 [K03171]
TRAF5 (102740611): TNF receptor-associated factor 5 [K09849]
102736169: TNF receptor-associated factor 2-like [K03173; EC 2.3.2.27]
TRAF2 (102738552): TNF receptor-associated factor 2-like [K03173; EC 2.3.2.27]
IL1B (102739919): interleukin-1 beta [K04519]
IL1R1 (102741586): LOW QUALITY PROTEIN: interleukin-1 receptor type 1 [K04386]
NFKBIA (102725682): NF-kappa-B inhibitor alpha [K04734]
CCL5 (102740920): C-C motif chemokine 5 [K12499]
CXCL8 (102737756): interleukin-8 [K10030]
IL6 (102745902): interleukin-6 isoform X1 [K05405]
GNB1 (102733062): guanine nucleotide-binding protein G(I)/G(S)/G(T) subunit beta-1 [K04536]
102745475: guanine nucleotide-binding protein G(I)/G(S)/G(T) subunit beta-1 [K04536]
GNB2 (102740677): guanine nucleotide-binding protein G(I)/G(S)/G(T) subunit beta-2 [K04537]
GNB3 (102732783): guanine nucleotide-binding protein G(I)/G(S)/G(T) subunit beta-3 isoform X1 [K07825]
GNB4 (102733448): guanine nucleotide-binding protein subunit beta-4 [K04538]
GNB5 (102725604): guanine nucleotide-binding protein subunit beta-5 [K04539]
GNG2 (102725746): guanine nucleotide-binding protein G(I)/G(S)/G(O) subunit gamma-2 [K07826]
GNG3 (102744808): guanine nucleotide-binding protein G(I)/G(S)/G(O) subunit gamma-3 [K04540]
GNG4 (102747228): guanine nucleotide-binding protein G(I)/G(S)/G(O) subunit gamma-4 [K04541]
102748197: guanine nucleotide-binding protein G(I)/G(S)/G(O) subunit gamma-5 [K04542]
GNG5 (102732481): guanine nucleotide-binding protein G(I)/G(S)/G(O) subunit gamma-5 [K04542]
102735164: guanine nucleotide-binding protein G(I)/G(S)/G(O) subunit gamma-5 [K04542]
GNG7 (102749236): guanine nucleotide-binding protein G(I)/G(S)/G(O) subunit gamma-7 [K04543]
GNG8 (102731100): guanine nucleotide-binding protein G(I)/G(S)/G(O) subunit gamma-8 [K04544]
GNG10 (102729125): guanine nucleotide-binding protein G(I)/G(S)/G(O) subunit gamma-10 [K04545]
GNG11 (102742669): guanine nucleotide-binding protein G(I)/G(S)/G(O) subunit gamma-11 [K04546]
GNG14 (102748147): putative guanine nucleotide-binding protein G(I)/G(S)/G(O) subunit gamma-14 [K04347]
GNG12 (102736718): guanine nucleotide-binding protein G(I)/G(S)/G(O) subunit gamma-12 [K04347]
GNG13 (102739395): guanine nucleotide-binding protein G(I)/G(S)/G(O) subunit gamma-13 isoform X2 [K04547]
GNGT1 (102743177): guanine nucleotide-binding protein G(T) subunit gamma-T1 [K04548]
GNGT2 (102735798): guanine nucleotide-binding protein G(I)/G(S)/G(O) subunit gamma-T2 isoform X2 [K04549]
GNAQ (102731450): guanine nucleotide-binding protein G(q) subunit alpha [K04634]
GNA11 (102732710): guanine nucleotide-binding protein subunit alpha-11 [K04635]
PLCB2 (102739019): 1-phosphatidylinositol 4,5-bisphosphate phosphodiesterase beta-2 isoform X1 [K05858; EC 3.1.4.11]
PLCB1 (102736489): 1-phosphatidylinositol 4,5-bisphosphate phosphodiesterase beta-1 [K05858; EC 3.1.4.11]
PLCB3 (102750198): 1-phosphatidylinositol 4,5-bisphosphate phosphodiesterase beta-3 [K05858; EC 3.1.4.11]
PLCB4 (102751213): 1-phosphatidylinositol 4,5-bisphosphate phosphodiesterase beta-4 [K05858; EC 3.1.4.11]
ITPR1 (102739407): inositol 1,4,5-trisphosphate receptor type 1 [K04958]
ITPR2 (102735685): inositol 1,4,5-trisphosphate receptor type 2 [K04959]
ITPR3 (102745629): inositol 1,4,5-trisphosphate receptor type 3 [K04960]
CALML4 (102730620): LOW QUALITY PROTEIN: calmodulin-like protein 4 [K02183]
102738071: calmodulin-like [K02183]
102736921: calmodulin-like [K02183]
CALM3 (102731712): calmodulin-3 [K02183]
102738351: calmodulin-like [K02183]
102736922: calmodulin-like [K02183]
CALM2 (102738889): calmodulin-2 [K02183]
CALML6 (102732458): calmodulin-like protein 6 [K02183]
CALM1 (102735924): calmodulin-1 [K02183]
CALML5 (102726280): calmodulin-like protein 5 [K02183]
102750042: calmodulin-like protein 3 [K02183]
102726108: calmodulin-like [K02183]
PPP3CC (102739246): serine/threonine-protein phosphatase 2B catalytic subunit gamma isoform [K04348; EC 3.1.3.16]
PPP3CB (102743467): serine/threonine-protein phosphatase 2B catalytic subunit beta isoform [K04348; EC 3.1.3.16]
PPP3CA (102747867): serine/threonine-protein phosphatase 2B catalytic subunit alpha isoform isoform X1 [K04348; EC 3.1.3.16]
PPP3R2 (102732630): calcineurin subunit B type 2 [K06268]
PPP3R1 (102749914): calcineurin subunit B type 1 [K06268]
NFATC3 (102730825): nuclear factor of activated T-cells, cytoplasmic 3 isoform X1 [K17333]
NFATC4 (102748078): nuclear factor of activated T-cells, cytoplasmic 4 isoform X1 [K17334]
PTGS2 (102726761): prostaglandin G/H synthase 2 [K11987; EC 1.14.99.1]
GNAI3 (102750373): guanine nucleotide-binding protein G(i) subunit alpha [K04630]
GNAI1 (102726697): guanine nucleotide-binding protein G(i) subunit alpha-1 isoform X1 [K04630]
GNAI2 (102749575): guanine nucleotide-binding protein G(i) subunit alpha-2 [K04630]
GNAO1 (102737331): guanine nucleotide-binding protein G(o) subunit alpha [K04534]
ADCY1 (102739347): adenylate cyclase type 1 [K08041; EC 4.6.1.1]
ADCY3 (102741598): adenylate cyclase type 3 [K08043; EC 4.6.1.1]
102729355: adenylate cyclase type 4-like isoform X1 [K08044; EC 4.6.1.1]
ADCY4 (102750941): adenylate cyclase type 4 [K08044; EC 4.6.1.1]
ADCY6 (102734024): adenylate cyclase type 6 isoform X1 [K08046; EC 4.6.1.1]
ADCY7 (102732736): adenylate cyclase type 7 isoform X1 [K08047; EC 4.6.1.1]
ADCY8 (102733005): adenylate cyclase type 8-like [K08048; EC 4.6.1.1]
ADCY9 (102728665): adenylate cyclase type 9 [K08049; EC 4.6.1.1]
PRKACA (102735449): cAMP-dependent protein kinase catalytic subunit alpha isoform X1 [K04345; EC 2.7.11.11]
PRKACB (102729236): cAMP-dependent protein kinase catalytic subunit beta isoform X1 [K04345; EC 2.7.11.11]
102735431: C-C motif chemokine 3 [K05408]
CCL4 (102725792): C-C motif chemokine 4 [K12964]
CX3CL1 (102747754): fractalkine-like [K05508]
GNA12 (102735043): guanine nucleotide-binding protein subunit alpha-12 [K04346]
102751138: guanine nucleotide-binding protein subunit alpha-13 [K04639]
ARHGEF1 (102742664): rho guanine nucleotide exchange factor 1 isoform X4 [K12330]
ARHGEF11 (102738217): rho guanine nucleotide exchange factor 11 [K12331]
ARHGEF12 (102744485): rho guanine nucleotide exchange factor 12 isoform X3 [K07532]
102737632: A-kinase anchor protein 13-like [K16529]
ROCK1 (102734862): rho-associated protein kinase 1 isoform X3 [K04514; EC 2.7.11.39]
ROCK2 (102747780): rho-associated protein kinase 2 [K17388; EC 2.7.11.39]
CTNNB1 (102750710): catenin beta 1 [K02105]
PTGER2 (102734368): prostaglandin E2 receptor EP2 subtype [K04259]
PTGER3 (102741125): prostaglandin E2 receptor EP3 subtype [K04260]
PTGER4 (102731769): prostaglandin E2 receptor EP4 subtype isoform X1 [K04261]
102743109: guanine nucleotide-binding protein G(s) subunit alpha [K04632]
102742813: guanine nucleotide-binding protein G(s) subunit alpha [K04632]
GSK3B (102742516): glycogen synthase kinase-3 beta isoform X1 [K03083; EC 2.7.11.26]
CCND1 (102747216): G1/S-specific cyclin-D1 [K04503]
MYC (102739954): myc proto-oncogene protein isoform X1 [K04377]
IL6R (102746903): interleukin-6 receptor subunit alpha [K05055]
JAK1 (102736730): tyrosine-protein kinase JAK1 [K11217; EC 2.7.10.2]
STAT3 (102748936): signal transducer and activator of transcription 3 [K04692]
VEGFA (102740057): vascular endothelial growth factor A isoform X1 [K05448]
MAP2K6 (102743800): dual specificity mitogen-activated protein kinase kinase 6 isoform X2 [K04433; EC 2.7.12.2]
MAPK14 (102746987): mitogen-activated protein kinase 14 isoform X1 [K04441; EC 2.7.11.24]
MAPK13 (115942902): mitogen-activated protein kinase 13 [K04441; EC 2.7.11.24]
MAPK11 (102738377): mitogen-activated protein kinase 11 [K04441; EC 2.7.11.24]
MAPK12 (102725695): mitogen-activated protein kinase 12 [K04441; EC 2.7.11.24]
CREB1 (102748542): cyclic AMP-responsive element-binding protein 1 isoform X1 [K05870]
ATF2 (102746508): cyclic AMP-dependent transcription factor ATF-2 isoform X1 [K04450]
ATF4 (102744591): cyclic AMP-dependent transcription factor ATF-4 [K04374]
CREB3L2 (102735888): cyclic AMP-responsive element-binding protein 3-like protein 2 [K09048]
CREB3L4 (102744352): cyclic AMP-responsive element-binding protein 3-like protein 4 isoform X1 [K09048]
CREB3 (102743115): cyclic AMP-responsive element-binding protein 3 isoform X1 [K09048]
CREB3L1 (102750583): cyclic AMP-responsive element-binding protein 3-like protein 1 [K09048]
CREB3L3 (102746287): cyclic AMP-responsive element-binding protein 3-like protein 3 isoform X2 [K09048]
ATF6B (102746490): cyclic AMP-dependent transcription factor ATF-6 beta [K09049]
CXCL12 (102749610): stromal cell-derived factor 1 isoform X1 [K10031]
CXCR4 (102747594): C-X-C chemokine receptor type 4 [K04189]
PRKCB (102732903): protein kinase C beta type [K19662; EC 2.7.11.13]
PRKCG (102741890): protein kinase C gamma type [K19663; EC 2.7.11.13]
PTK2B (102736119): protein-tyrosine kinase 2-beta [K05871; EC 2.7.10.2]
PTK2 (102734509): focal adhesion kinase 1 isoform X1 [K05725; EC 2.7.10.2]
BCAR1 (102726881): breast cancer anti-estrogen resistance protein 1-like isoform X1 [K05726]
CRKL (102741313): crk-like protein [K04438]
PXN (102728775): paxillin isoform X1 [K05760]
IL10RA (102738815): interleukin-10 receptor subunit alpha isoform X1 [K05134]
IL10RB (102734341): interleukin-10 receptor subunit beta [K05135]
CXCR2 (102733354): C-X-C chemokine receptor type 2 [K05050]
CCR1 (102742656): C-C chemokine receptor type 1 [K04176]
CCR3 (102742365): C-C chemokine receptor type 3 [K04178]
CCR5 (102744296): C-C chemokine receptor type 5 [K04180]
TAP1 (102749278): antigen peptide transporter 1 [K05653; EC 7.4.2.14]
TAP2 (102733853): antigen peptide transporter 2-like [K05654; EC 7.4.2.14]
TAPBP (102730147): tapasin [K08058]
PDIA3 (102733223): protein disulfide-isomerase A3 [K08056; EC 5.3.4.1]
CALR (102740350): calreticulin [K08057]
102749162: LOW QUALITY PROTEIN: HLA class I histocompatibility antigen, alpha chain G-like [K06751]
102735909: H-2 class I histocompatibility antigen, Q10 alpha chain-like isoform X1 [K06751]
102746195: DLA class I histocompatibility antigen, A9/A9 alpha chain-like [K06751]
102730025: HLA class I histocompatibility antigen, A-24 alpha chain-like [K06751]
102736667: patr class I histocompatibility antigen, A-2 alpha chain [K06751]
B2M (102728163): beta-2-microglobulin [K08055]
102727854: cyclin-dependent kinase inhibitor 2A [K06621]
MDM2 (102730468): E3 ubiquitin-protein ligase Mdm2 isoform X1 [K06643; EC 2.3.2.27]
TP53 (102726420): cellular tumor antigen p53 [K04451]
CDKN1A (102737261): cyclin-dependent kinase inhibitor 1 [K06625]
CDK4 (102746891): cyclin-dependent kinase 4 isoform X1 [K02089; EC 2.7.11.22]
CDK6 (102737670): cyclin-dependent kinase 6 [K02091; EC 2.7.11.22]
RB1 (102737296): retinoblastoma-associated protein [K06618]
E2F1 (102743808): transcription factor E2F1 [K17454]
E2F2 (102749663): transcription factor E2F2 [K09389]
E2F3 (102736623): transcription factor E2F3 isoform X1 [K06620]
102745146: tumor necrosis factor ligand superfamily member 6-like [K04389]
FAS (102738718): tumor necrosis factor receptor superfamily member 6 [K04390]
FADD (102737084): FAS-associated death domain protein [K02373]
CASP8 (102733039): caspase-8 [K04398; EC 3.4.22.61]
BID (115943885): BH3 interacting domain death agonist [K04726]
BAX (102729504): apoptosis regulator BAX-like isoform X1 [K02159]
BAK1 (102731986): bcl-2 homologous antagonist/killer [K14021]
102725978: cytochrome c [K08738]
CYCS (102750923): cytochrome c [K08738]
102726669: cytochrome c [K08738]
CASP9 (102725545): caspase-9-like [K04399; EC 3.4.22.62]
CASP3 (102735000): caspase-3 isoform X1 [K02187; EC 3.4.22.56]

Compounds on the reference map, across all species
Calcium cation; Diacylglycerol; Prostaglandin E2; D-myo-Inositol 1,4,5-trisphosphate; Phosphatidylinositol-3,4,5-trisphosphate; Cyclic GMP-AMP

Related pathways
Arachidonic acid metabolism; Proteasome; MAPK signaling pathway; NF-kappa B signaling pathway; Cell cycle; mTOR signaling pathway; PI3K-Akt signaling pathway; Apoptosis; Antigen processing and presentation; Cytosolic DNA-sensing pathway; JAK-STAT signaling pathway; TNF signaling pathway; Regulation of actin cytoskeleton
